Nutrient uptake > metal homeostasis > iron > iron storage
Carica papaya, MapMan bin assignment (PLAZA 5.0)

Identifier: 25.4.2.4
Parent bin: Nutrient uptake > metal homeostasis > iron
Child terms with annotated genes: Nutrient uptake > metal homeostasis > iron > iron storage > non-haem ferritin (3); Nutrient uptake > metal homeostasis > iron > iron storage > iron transporter (PIC) (1); Nutrient uptake > metal homeostasis > iron > iron storage > iron transporter (VIT) (1)

Nutrient uptake > metal homeostasis > iron > iron storage > non-haem ferritin (3):
- Cpa.g.sc120.18
- Cpa.g.sc19.134
- Cpa.g.sc5.220

Nutrient uptake > metal homeostasis > iron > iron storage > iron transporter (PIC) (1):
- Cpa.g.sc106.89

Nutrient uptake > metal homeostasis > iron > iron storage > iron transporter (VIT) (1):
Cpa.g.sc2.168
